Cellular processes

Organism: Brassica oleracea
Source: Plant Reactome R-BOL-2894886; GO: cellular process (GO:0009987)

Inferred computationally, by protein orthology, from the curated rice pathway; names of forms and residue numbers follow that pathway's proteins.

Contains the pathways:
- Cell cycle

Genes (sub-pathways included) (101): Bo00920s060, Bo04628s010, Bo1g098320, Bo2g124520, Bo2g156290, Bo4g096570, Bo5g008170, Bo5g009570, Bo6g080210, Bo7g098280, Bo8g070990, Bo8g071000, Bo8g091490, Bo8g104150, LOC106293477, LOC106293654, LOC106295051, LOC106295587, LOC106296570, LOC106296699, LOC106298230, LOC106298302, LOC106299323, LOC106299956, LOC106300448, LOC106301166, LOC106301242, LOC106301528, LOC106302046, LOC106303199, LOC106303639, LOC106304192, LOC106304461, LOC106304548, LOC106306035, LOC106306125, LOC106306352, LOC106306458, LOC106306552, LOC106307646, LOC106307724, LOC106307783, LOC106309708, LOC106309730, LOC106310486, LOC106310652, LOC106311985, LOC106311994, LOC106312404, LOC106313251, LOC106313457, LOC106313583, LOC106313709, LOC106315577, LOC106315596, LOC106315734, LOC106315833, LOC106316438, LOC106316458, LOC106318191, LOC106318763, LOC106319783, LOC106320705, LOC106322948, LOC106323056, LOC106323229, LOC106324668, LOC106324733, LOC106324772, LOC106324804, LOC106324839, LOC106325347, LOC106325870, LOC106327065, LOC106327509, LOC106328242, LOC106328279, LOC106328536, LOC106329116, LOC106329339, LOC106330370, LOC106330595, LOC106331284, LOC106331333, LOC106331643, LOC106331731, LOC106331902, LOC106332014, LOC106332121, LOC106332260, LOC106334597, LOC106335644, LOC106337143, LOC106337295, LOC106337326, LOC106339396, LOC106340048, LOC106340080, LOC106340770, LOC106342227, LOC106342277